Cysteine Metabolism in Phaeodactylibacter xiamenensis KD52
Subsystem of EMBL GEMs Phaeodactylibacter xiamenensis KD52, a genome-scale metabolic model of Phaeodactylibacter xiamenensis KD52. It holds 12 reactions and 23 genes.
The model file names no subsystems; reactions are grouped by the subsystem or pathway that their identifiers have in BiGG, VMH, KEGG or MetaCyc, so a group may be only a fragment of its pathway.

- Cys-Gly + H2O -> L-Cysteine + Glycine in the cytosol. Alanyl aminopeptidase (cys-gly) (EC 3.4.13.18), encoded by WP_044218473.1 or WP_044224833.1 or WP_044225176.1 or WP_044229462.1 or WP_052515889.1.
- L-Cysteine + H2O -> Hydrogen sulfide + Ammonium + Pyruvate in the cytosol. Cysteine Desulfhydrase (EC 4.4.1.8), encoded by WP_044216745.1 or ACO08I_RS09980 or WP_044226121.1.
- O-Acetyl-L-serine + Hydrogen sulfide -> Acetate + L-Cysteine + H+ in the cytosol. Cysteine synthase (EC 2.5.1.65), encoded by WP_044215543.1 or WP_044215873.1 or WP_044229291.1.
- L-Cysteine -> L-Alanine + Sulfur in the cytosol. Cysteine desulfurase, encoded by WP_044229462.1.
- 2-Oxoglutarate + L-Cysteine <-> L-Glutamate + Mercaptopyruvate in the cytosol. Cysteine transaminase (EC 2.6.1.3), encoded by WP_044223109.1.
- ATP + GTP + H2O + Sulfate -> Adenosine 5'-phosphosulfate + GDP + Phosphate + Diphosphate in the cytosol. Sulfate adenyltransferase (EC 2.7.7.4), encoded by tuf or (WP_044228528.1 and cysN).
- Adenosine 5'-phosphosulfate + ATP -> ADP + H+ + 3'-Phosphoadenylyl sulfate in the cytosol. Adenylyl-sulfate kinase (EC 2.7.1.25), encoded by WP_044224509.1 or WP_081968974.1 or (WP_044228528.1 and cysN).
- 3'-Phosphoadenylyl sulfate + Reduced thioredoxin -> 2 H+ + Adenosine 3',5'-bisphosphate + Sulfite + Oxidized thioredoxin in the cytosol. Phosphoadenylyl-sulfate reductase (thioredoxin) (EC 1.8.4.8), encoded by WP_044220365.1 or WP_044226403.1 or WP_044227183.1.
- H2O + Adenosine 3',5'-bisphosphate -> AMP + Phosphate in the cytosol. 3',5'-bisphosphate nucleotidase (EC 3.1.3.7), encoded by cysQ or WP_044226430.1.
- Acetyl-CoA + L-Serine <-> O-Acetyl-L-serine + CoA in the cytosol. Serine O-acetyltransferase (EC 2.3.1.30), encoded by WP_044223432.1.
- O-Acetyl-L-serine + Thiosulfate -> Acetate + S-Sulfo-L-cysteine in the cytosol. O-acetyl-L-serine sulfhydrylase (EC 2.5.1.47), encoded by WP_044215543.1.
- 2 Reduced glutathione + S-Sulfo-L-cysteine -> L-Cysteine + Oxidized glutathione + H+ + Sulfite in the cytosol. S-sulfo-L-cysteine sulfite lyase, no gene assigned.

Genes: WP_044224509.1, WP_081968974.1, WP_044228528.1, cysN, WP_044218473.1, WP_044224833.1, WP_044225176.1, WP_044229462.1, WP_052515889.1, cysQ, WP_044226430.1, WP_044216745.1, ACO08I_RS09980, WP_044226121.1, WP_044215543.1, WP_044215873.1, WP_044229291.1, WP_044223109.1, WP_044220365.1, WP_044226403.1, WP_044227183.1, tuf, WP_044223432.1